# Mannose type O-glycan biosynthesis - Takifugu rubripes (torafugu)
KEGG pathway tru00515
Organism: Takifugu rubripes (torafugu) (Eukaryotes > Animals > Fishes > other Teleostei)
Genes are placed on KEGG's reference pathway by orthology. The organism may not use every step.
Class: Metabolism > Glycan biosynthesis and metabolism

Biosynthesis of mammalian O-mannosyl glycans is initiated by the transfer of mannose from mannose-P-Dol to serine or threonine residue, followed by extensions with N-acetylglucosamine (GlcNAc) and galactose (Gal) to generate core M1, M2 and M3 glycans. Core M1 and M2 glycans can then be further attached by fucose residues, sialic acid terminals and sulfatded glucuroinc acid terminals. Core M3 glycan is involved in the synthesis of alpha-dystroglycan, a heavily glycosylated protein found in muscle and brain tissues. Core M3 glycan contains a tandem repeat of ribitol 5-phosphate (Rbo5P) and -alpha3-GlcA-beta3-Xyl- repeating structures. Defects of genes encoding core glycans and modified core M3 glycans are associated with various congenital diseases, such as muscular dystrophies caused by reduced O-mannosylation of alpha-dystroglycan in skeletal muscles.

## O-glycan biosynthesis, mannose type (core M3) (module M00872, complete in this genome)
1) Dolichyl phosphate D-mannose + [Protein]-L-serine => (Man)1 (Ser/Thr)1. Dolichyl phosphate D-mannose + [Protein]-L-serine <=> Dolichyl phosphate + G13027 (R07620, EC 2.4.1.109). Catalysed by dolichyl-phosphate-mannose-protein mannosyltransferase: pomt2 (101064230), pomt1 (101067746).
2) (Man)1 (Ser/Thr)1 => (GlcNAc)1 (Man)1 (Ser/Thr)1. UDP-N-acetyl-D-glucosamine + G13027 <=> UDP + G13087 (R11407, EC 2.4.1.312). Catalysed by protein O-mannose beta-1,4-N-acetylglucosaminyltransferase: pomgnt2 (777951).
3) (GlcNAc)1 (Man)1 (Ser/Thr)1 => O-mannose core M3. G13087 + UDP-N-acetyl-D-galactosamine <=> O-mannose core M3 + UDP (R12292, EC 2.4.1.313). Catalysed by beta-1,3-N-acetylgalactosaminyltransferase 2: 101071098, b3galnt2 (105419396).
4) O-mannose core M3 => Phospho-core M3. O-mannose core M3 + ATP <=> Phospho-core M3 + ADP (R12293, EC 2.7.1.183). Catalysed by glycoprotein-mannosyl O6-kinase: pomk (101062833).
5) New starting compound: CTP + D-Ribitol 5-phosphate => CDP-ribitol. CTP + D-Ribitol 5-phosphate <=> Diphosphate + CDP-ribitol (R02921, EC 2.7.7.40). Catalysed by D-ribitol-5-phosphate cytidylyltransferase: crppa (101062396).
6) CDP-ribitol + Phospho-core M3 => (GalNAc)1 (GlcNAc)1 (Man)1 (Rib-ol)1 (P)2 (Ser/Thr)1. Phospho-core M3 + CDP-ribitol <=> G13093 + CMP (R12294, EC 2.7.8.-). Catalysed by fukutin: fktn (101079437).
7) (GalNAc)1 (GlcNAc)1 (Man)1 (Rib-ol)1 (P)2 (Ser/Thr)1 => (GalNAc)1 (GlcNAc)1 (Man)1 (Rib-ol)2 (P)3 (Ser/Thr)1. G13093 + CDP-ribitol <=> G13094 + CMP (R12295, EC 2.7.8.-). Catalysed by fukutin-related protein: fkrp (101072335).
8) (GalNAc)1 (GlcNAc)1 (Man)1 (Rib-ol)2 (P)3 (Ser/Thr)1 => (GalNAc)1 (GlcNAc)1 (Man)1 (Rib-ol)2 (Xyl)1 (P)3 (Ser/Thr)1. UDP-D-xylose + G13094 <=> UDP + G13095 (R12244, EC 2.4.2.61). Catalysed by alpha-dystroglycan beta1,4-xylosyltransferase: rxylt1 (101064249).
9) (GalNAc)1 (GlcNAc)1 (Man)1 (Rib-ol)2 (Xyl)1 (P)3 (Ser/Thr)1 => (GalNAc)1 (GlcA)1 (GlcNAc)1 (Man)1 (Rib-ol)2 (Xyl)1 (P)3 (Ser/Thr)1. G13095 + UDP-D-glucuronate <=> G13096 + UDP (R12296, EC 2.4.1.-). Catalysed by beta-1,4-glucuronyltransferase 1: b4gat1 (101062587).
10) (GalNAc)1 (GlcA)1 (GlcNAc)1 (Man)1 (Rib-ol)2 (Xyl)1 (P)3 (Ser/Thr)1 => (GalNAc)1 (GlcA)1 (GlcNAc)1 (Man)1 (Rib-ol)2 (Xyl)2 (P)3 (Ser/Thr)1. G13096 + UDP-D-xylose <=> G13097 + UDP (R12297, EC 2.4.2.-). Catalysed by glycosyltransferase-like protein LARGE: large1 (101061367), 101071280, 115252050.
11) (GalNAc)1 (GlcA)1 (GlcNAc)1 (Man)1 (Rib-ol)2 (Xyl)2 (P)3 (Ser/Thr)1 => (GalNAc)1 (GlcA)2 (GlcNAc)1 (Man)1 (Rib-ol)2 (Xyl)2 (P)3 (Ser/Thr)1. G13097 + UDP-D-glucuronate <=> G13098 + UDP (R12298, EC 2.4.1.-). Catalysed by glycosyltransferase-like protein LARGE: large1, 101071280, 115252050.

## Further reactions
- (Man)1 (Ser/Thr)1 => (GlcNAc)1 (Man)1 (Ser/Thr)1. UDP-N-acetyl-D-glucosamine + G13027 <=> UDP + G13026 (R07619, EC 2.4.1.-). Catalysed by beta-1,2-N-acetylglucosaminyltransferase: pomgnt1 (101066468).
- (GlcNAc)1 (Man)1 (Ser/Thr)1 => (GlcNAc)2 (Man)1 (Ser/Thr)1. UDP-N-acetyl-D-glucosamine + G13026 <=> UDP + G13028 (R07621, EC 2.4.1.-). Catalysed by mannosyl alpha-1,6-glycoprotein beta-1,6-N-acetyl-glucosaminyltransferase, isozyme B: mgat5b (101072839), 115253357.

## Other genes on the map
- b3gat1 (654313): galactosylgalactosylxylosylprotein 3-beta-glucuronosyltransferase 1 [K00735; EC 2.4.1.135]
- st3gal3b (445973): CMP-N-acetylneuraminate-beta-1,4-galactoside alpha-2,3-sialyltransferase [K00781; EC 2.4.3.6]
- 101067562: uncharacterized protein LOC101067562 [K03663; EC 2.4.1.152]
- 101073723: alpha-(1,3)-fucosyltransferase 9-like [K03663; EC 2.4.1.152]
- 101074839: alpha-(1,3)-fucosyltransferase 9 [K03663; EC 2.4.1.152]
- 105419315: alpha-(1,3)-fucosyltransferase 9-like [K03663; EC 2.4.1.152]
- 105419496: alpha-(1,3)-fucosyltransferase 9-like [K03663; EC 2.4.1.152]
- 115246822: alpha-(1,3)-fucosyltransferase 9-like [K03663; EC 2.4.1.152]
- 115246823: alpha-(1,3)-fucosyltransferase 9-like [K03663; EC 2.4.1.152]
- 115247519: alpha-(1,3)-fucosyltransferase 9-like [K03663; EC 2.4.1.152]
- 115247520: alpha-(1,3)-fucosyltransferase 9-like [K03663; EC 2.4.1.152]
- fut9b (445968): alpha3-fucosyltransferase [K03663; EC 2.4.1.152]
- fut9c (445969): alpha3-fucosyltransferase [K03663; EC 2.4.1.152]
- fut9 (446062): alpha3-fucosyltransferase [K03663; EC 2.4.1.152]
- fut4 (445966): alpha3-fucosyltransferase [K07632; EC 2.4.1.-]
- 101061762: beta-1,4-galactosyltransferase 1-like [K07966; EC 2.4.1.22, 2.4.1.90, 2.4.1.38, 2.4.1.-]
- 101061991: beta-1,4-galactosyltransferase 1-like [K07966; EC 2.4.1.22, 2.4.1.90, 2.4.1.38, 2.4.1.-]
- 101063106: beta-1,4-galactosyltransferase 1-like [K07966; EC 2.4.1.22, 2.4.1.90, 2.4.1.38, 2.4.1.-]
- 101065400: beta-1,4-galactosyltransferase 1-like [K07966; EC 2.4.1.22, 2.4.1.90, 2.4.1.38, 2.4.1.-]
- 101066088: beta-1,4-galactosyltransferase 1 [K07966; EC 2.4.1.22, 2.4.1.90, 2.4.1.38, 2.4.1.-]
- 101077184: beta-1,4-galactosyltransferase 1-like [K07966; EC 2.4.1.22, 2.4.1.90, 2.4.1.38, 2.4.1.-]
- 115248431: beta-1,4-galactosyltransferase 1-like [K07966; EC 2.4.1.22, 2.4.1.90, 2.4.1.38, 2.4.1.-]
- b4galt2 (101072068): beta-1,4-galactosyltransferase 2 [K07967; EC 2.4.1.22, 2.4.1.90, 2.4.1.38, 2.4.1.-]
- b4galt3 (101075953): beta-1,4-galactosyltransferase 3-like [K07968; EC 2.4.1.90, 2.4.1.38, 2.4.1.-]
- 101076002: beta-1,4-galactosyltransferase 3-like isoform X1 [K07968; EC 2.4.1.90, 2.4.1.38, 2.4.1.-]
- chst10 (101063425): carbohydrate sulfotransferase 10 isoform X1 [K09674; EC 2.8.2.-]
- b3gat2 (654316): galactosylgalactosylxylosylprotein 3-beta-glucuronosyltransferase 2 [K10157; EC 2.4.1.135]

## Modules complete in this genome
- O-glycan biosynthesis, mannose type (core M3) (M00872)
